Organism: Dioscorea dumetorum
Source: MapMan bin assignment (PLAZA 5.0)

Genes assigned to this bin (61):
DDU002G0638, DDU027G0138, DDU049G0208, DDU049G0258, DDU051G0006, DDU118G0002, DDU240G0001, DDU241G0014, DDU245G0010, DDU254G0001, DDU256G0385, DDU260G0013, DDU272G0003, DDU272G0115, DDU272G0239, DDU274G0048, DDU283G0011, DDU314G0162, DDU319G0009, DDU431G0013, DDU440G0062, DDU440G0097, DDU440G0154, DDU440G0168, DDU467G0002,
DDU469G0100, DDU479G0002, DDU479G0269, DDU521G0433, DDU524G0239, DDU524G0345, DDU524G0426, DDU526G0059, DDU526G0101, DDU526G0152, DDU539G0010, DDU539G0036, DDU539G0038, DDU539G0066, DDU539G0098, DDU550G0056, DDU550G0209, DDU550G0579, DDU550G0793, DDU556G0250, DDU585G0009, DDU593G0014, DDU613G0046, DDU613G0177, DDU693G0003,
DDU693G0097, DDU748G0023, DDU751G0008, DDU755G0008, DDU771G0013, DDU780G0017, DDU801G0355, DDU855G0015, DDU855G0017, DDU857G0001, DDU857G0005

MapMan bin: Cell wall organisation > pectin > homogalacturonan > modification and degradation > pectin methylesterase
Identifier: 21.3.1.2.1
Parent bin: Cell wall organisation > pectin > homogalacturonan > modification and degradation
